Upstream protein: MAPKAPK3
Organism: Homo sapiens
Modification: phosphorylation
Evidence: text mining, prediction, high-throughput screens or automatic expansion of pathway diagrams; not curated as such by hand; the effect may be indirect
Protein name: MAP kinase-activated protein kinase 3

Proteins and sites reported downstream:
1. HLCS: Ser79 [PhosphoNetworks]
2. RTN4: Ser107 [Sparser; PMID 16095439, 22024359]